Gut microbiome atlas model msp_0094: Reactions with no subsystem (part 2 of 3)
Organism: unclassified Roseburia (metagenomic species pangenome msp_0094)
478 reactions.

- Palmitoyl-CoA + 1-hexadecanoyl-sn-glycerol 3-phosphate -> CoA + 1,2-dihexadecanoyl-sn-glycerol 3-phosphate in the cytosol. palmitoyl-1-acylglycerol-3-phosphate O-acyltransferase (EC 2.3.1.51), no gene assigned.
- Glycerol-3-phosphate + fa11coa -> CoA + 1-isoheptadecanoyl-sn-glycerol 3-phosphate in the cytosol. isoheptadecanoyl-glycerol-3-phosphate O-acyltransferase (EC 2.3.1.15), no gene assigned.
- fa11coa + 1-isoheptadecanoyl-sn-glycerol 3-phosphate -> CoA + 1,2-diisoheptadecanoyl-sn-glycerol 3-phosphate in the cytosol. isoheptadecanoyl-1-acylglycerol-3-phosphate O-acyltransferase (EC 2.3.1.51), no gene assigned.
- H2O + 1,2-diisoheptadecanoyl-sn-glycerol 3-phosphate -> Phosphate + H+ + 1,2-Diisoheptadecanoyl-sn-glycerol in the cytosol. isoheptadecanoyl-phosphatidic acid phosphatase (EC 3.1.3.4), no gene assigned.
- ATP + 1,2-Diisoheptadecanoyl-sn-glycerol -> ADP + 1,2-diisoheptadecanoyl-sn-glycerol 3-phosphate in the cytosol. isoheptadecanoyl-Diacylglycerol kinase (EC 2.7.1.107), no gene assigned.
- Glycerol-3-phosphate + fa12coa -> CoA + 1-anteisoheptadecanoyl-sn-glycerol 3-phosphate in the cytosol. anteisoheptadecanoyl-glycerol-3-phosphate O-acyltransferase (EC 2.3.1.15), no gene assigned.
- fa12coa + 1-anteisoheptadecanoyl-sn-glycerol 3-phosphate -> CoA + 1,2-dianteisoheptadecanoyl-sn-glycerol 3-phosphate in the cytosol. anteisoheptadecanoyl-1-acylglycerol-3-phosphate O-acyltransferase (EC 2.3.1.51), no gene assigned.
- H2O + 1,2-dianteisoheptadecanoyl-sn-glycerol 3-phosphate -> Phosphate + H+ + 1,2-Dianteisoheptadecanoyl-sn-glycerol in the cytosol. anteisoheptadecanoyl-phosphatidic acid phosphatase (EC 3.1.3.4), no gene assigned.
- ATP + 1,2-Dianteisoheptadecanoyl-sn-glycerol -> ADP + 1,2-dianteisoheptadecanoyl-sn-glycerol 3-phosphate in the cytosol. anteisoheptadecanoyl-Diacylglycerol kinase (EC 2.7.1.107), no gene assigned.
- Glycerol-3-phosphate + fa1coa -> CoA + 1-isotetradecanoyl-sn-glycerol 3-phosphate in the cytosol. isotetradecanoyl-glycerol-3-phosphate O-acyltransferase (EC 2.3.1.15), no gene assigned.
- fa1coa + 1-isotetradecanoyl-sn-glycerol 3-phosphate -> CoA + 1,2-diisotetradecanoyl-sn-glycerol 3-phosphate in the cytosol. isotetradecanoyl-1-acylglycerol-3-phosphate O-acyltransferase (EC 2.3.1.51), no gene assigned.
- H2O + 1,2-diisotetradecanoyl-sn-glycerol 3-phosphate -> Phosphate + H+ + 1,2-Diisotetradecanoyl-sn-glycerol in the cytosol. isotetradecanoyl-phosphatidic acid phosphatase (EC 3.1.3.4), no gene assigned.
- ATP + 1,2-Diisotetradecanoyl-sn-glycerol -> ADP + 1,2-diisotetradecanoyl-sn-glycerol 3-phosphate in the cytosol. isotetradecanoyl-Diacylglycerol kinase (EC 2.7.1.107), no gene assigned.
- Glycerol-3-phosphate + fa3coa -> CoA + 1-isopentadecanoyl-sn-glycerol 3-phosphate in the cytosol. isopentadecanoyl-glycerol-3-phosphate O-acyltransferase (EC 2.3.1.15), no gene assigned.
- fa3coa + 1-isopentadecanoyl-sn-glycerol 3-phosphate -> CoA + 1,2-diisopentadecanoyl-sn-glycerol 3-phosphate in the cytosol. isopentadecanoyl-1-acylglycerol-3-phosphate O-acyltransferase (EC 2.3.1.51), no gene assigned.
- H2O + 1,2-diisopentadecanoyl-sn-glycerol 3-phosphate -> Phosphate + H+ + 1,2-Diisopentadecanoyl-sn-glycerol in the cytosol. isopentadecanoyl-phosphatidic acid phosphatase (EC 3.1.3.4), no gene assigned.
- ATP + 1,2-Diisopentadecanoyl-sn-glycerol -> ADP + 1,2-diisopentadecanoyl-sn-glycerol 3-phosphate in the cytosol. isopentadecanoyl-Diacylglycerol kinase (EC 2.7.1.107), no gene assigned.
- Glycerol-3-phosphate + fa4coa -> CoA + 1-anteisopentadecanoyl-sn-glycerol 3-phosphate in the cytosol. anteisopentadecanoyl-glycerol-3-phosphate O-acyltransferase (EC 2.3.1.15), no gene assigned.
- fa4coa + 1-anteisopentadecanoyl-sn-glycerol 3-phosphate -> CoA + 1,2-dianteisopentadecanoyl-sn-glycerol 3-phosphate in the cytosol. anteisopentadecanoyl-1-acylglycerol-3-phosphate O-acyltransferase (EC 2.3.1.51), no gene assigned.
- H2O + 1,2-dianteisopentadecanoyl-sn-glycerol 3-phosphate -> Phosphate + H+ + 1,2-Dianteisopentadecanoyl-sn-glycerol in the cytosol. anteisopentadecanoyl-phosphatidic acid phosphatase (EC 3.1.3.4), no gene assigned.
- ATP + 1,2-Dianteisopentadecanoyl-sn-glycerol -> ADP + 1,2-dianteisopentadecanoyl-sn-glycerol 3-phosphate in the cytosol. anteisopentadecanoyl-Diacylglycerol kinase (EC 2.7.1.107), no gene assigned.
- Glycerol-3-phosphate + fa6coa -> CoA + 1-isohexadecanoyl-sn-glycerol 3-phosphate in the cytosol. isohexadecanoyl-glycerol-3-phosphate O-acyltransferase (EC 2.3.1.15), no gene assigned.
- fa6coa + 1-isohexadecanoyl-sn-glycerol 3-phosphate -> CoA + 1,2-diisohexadecanoyl-sn-glycerol 3-phosphate in the cytosol. isohexadecanoyl-1-acylglycerol-3-phosphate O-acyltransferase (EC 2.3.1.51), no gene assigned.
- H2O + 1,2-diisohexadecanoyl-sn-glycerol 3-phosphate -> Phosphate + H+ + 1,2-Diisohexadecanoyl-sn-glycerol in the cytosol. isohexadecanoyl-phosphatidic acid phosphatase (EC 3.1.3.4), no gene assigned.
- ATP + 1,2-Diisohexadecanoyl-sn-glycerol -> ADP + 1,2-diisohexadecanoyl-sn-glycerol 3-phosphate in the cytosol. isohexadecanoyl-Diacylglycerol kinase (EC 2.7.1.107), no gene assigned.
- ATP + CoA + H+ + ocdca -> PPi + AMP + strcoa in the cytosol. fatty-acid-CoA ligase (octadecanoate transport via vectoral Co-A coupling) (EC 6.2.1.3), no gene assigned.
- strcoa + 1-octadecanoyl-sn-glycerol 3-phosphate -> CoA + 1,2-dioctadecanoyl-sn-glycerol 3-phosphate in the cytosol. stearoyl-1-acylglycerol-3-phosphate O-acyltransferase (EC 2.3.1.51), no gene assigned.
- ATP + CoA + H+ + hexadecenoate -> PPi + AMP + Hexadecenoyl-CoA in the cytosol. fatty-acid-CoA ligase (hexadecenoate transport via vectoral Co-A coupling) (EC 6.2.1.3), no gene assigned.
- Myristoyl-CoA + 1-tetradecanoyl-sn-glycerol 3-phosphate -> CoA + 1,2-ditetradecanoyl-sn-glycerol 3-phosphate in the cytosol. myristoyl-1-acylglycerol-3-phosphate O-acyltransferase (EC 2.3.1.51), no gene assigned.
- H2O + 1,2-ditetradecanoyl-sn-glycerol 3-phosphate -> Phosphate + H+ + 1,2-Diacyl-sn-glycerol ditetradecanoyl in the cytosol. Phosphatidate phosphatase (n-C14:0) (EC 3.1.3.4), no gene assigned.
- ATP + 1,2-Diacyl-sn-glycerol ditetradecanoyl -> ADP + 1,2-ditetradecanoyl-sn-glycerol 3-phosphate in the cytosol. diacylglycerol kinase (n-C14:0) (EC 2.7.1.107), no gene assigned.
- ATP + CoA + H+ + octadecenoate -> PPi + AMP + Octadecenoyl-CoA in the cytosol. fatty-acid-CoA ligase (octadecenoate transport via vectoral Co-A coupling) (EC 6.2.1.3), no gene assigned.
- H2O + 1-tetradec-7-enoyl-sn-glycerol 3-phosphate -> H+ + Glycerol-3-phosphate + tetradecenoate in the cytosol. Lysophospholipase L1 (2-acylglycerophosphotidate, n-C14:1) (periplasm) (EC 3.1.1.5), no gene assigned.
- ATP + CoA + H+ + tetradecenoate -> PPi + AMP + Tetradecenoyl-CoA in the cytosol. fatty-acid-CoA ligase (tetradecenoate transport via vectoral Co-A coupling) (EC 6.2.1.3), no gene assigned.
- H2O + 1,2-dioctadec-11-enoyl-sn-glycerol 3-phosphate -> Phosphate + H+ + 1,2-Diacyl-sn-glycerol dioctadec-11-enoyl in the cytosol. Phosphatidate phosphatase (n-C18:1) (EC 3.1.3.4), no gene assigned.
- ATP + 1,2-Diacyl-sn-glycerol dioctadec-11-enoyl -> ADP + 1,2-dioctadec-11-enoyl-sn-glycerol 3-phosphate in the cytosol. diacylglycerol kinase (n-C18:1) (EC 2.7.1.107), no gene assigned.
- H2O + 1,2-ditetradec-7-enoyl-sn-glycerol 3-phosphate -> Phosphate + H+ + 1,2-Diacyl-sn-glycerol ditetradec-7-enoyl in the cytosol. Phosphatidate phosphatase (n-C14:1) (EC 3.1.3.4), no gene assigned.
- ATP + 1,2-Diacyl-sn-glycerol ditetradec-7-enoyl -> ADP + 1,2-ditetradec-7-enoyl-sn-glycerol 3-phosphate in the cytosol. diacylglycerol kinase (n-C14:1) (EC 2.7.1.107), no gene assigned.
- Dodecanoyl-ACP + 1-dodecanoyl-sn-glycerol 3-phosphate -> ACP + 1,2-didodecanoyl-sn-glycerol 3-phosphate in the cytosol. 1-tetradecanoyl-sn-glycerol 3-phosphate O-acyltransferase (n-C12:0) (EC 2.3.1.51), no gene assigned.
- H2O + 1,2-didodecanoyl-sn-glycerol 3-phosphate -> Phosphate + H+ + 1,2-Diacyl-sn-glycerol didodecanoyl in the cytosol. Phosphatidate phosphatase (n-C12:0) (EC 3.1.3.4), no gene assigned.
- ATP + 1,2-Diacyl-sn-glycerol didodecanoyl -> ADP + 1,2-didodecanoyl-sn-glycerol 3-phosphate in the cytosol. diacylglycerol kinase (n-C12:0) (EC 2.7.1.107), no gene assigned.
- H2O + 1-dodecanoyl-sn-glycerol 3-phosphate -> H+ + Glycerol-3-phosphate + ddca in the cytosol. Lysophospholipase L1 (2-acylglycerophosphotidate, n-C12:0) (periplasm) (EC 3.1.1.5), no gene assigned.
- ATP + CoA + H+ + ddca -> PPi + AMP + Lauroyl-CoA in the cytosol. fatty-acid-CoA ligase (dodecanoate transport via vectoral Co-A coupling) (EC 6.2.1.3), no gene assigned.
- H2O + Glycerone-phosphate -> Phosphate + H+ + Glycerone in the cytosol. Glycerone phosphate phosphohydrolase (alkaline optimum) (EC 3.1.3.1), no gene assigned.
- 2 S + Dethiobiotin -> BIOT + H2S in the cytosol. Dethiobiotin:sulfur sulfurtransferase (EC 2.8.1.6), no gene assigned.
- ATP + H+ + BIOT + Apo-[acetyl-CoA carboxylase] -> PPi + AMP + Holo-[acetyl-CoA carboxylase] in the cytosol. Biotin:apo-[acetyl-CoA:carbondioxide ligase (ADP-forming)] ligase (EC 6.3.4.15), no gene assigned.
- Isobutyryl-CoA <-> Butyryl-CoA in the cytosol. 2-Methylpropanoyl-CoA CoA-carbonylmutase (EC 5.4.99.13), no gene assigned.
- H2O + sn-glycero-3-Phospho-1-inositol -> Glycerol-3-phosphate + L-Inositol in the cytosol. sn-Glycero-3-phospho-1-inositol glycerophosphohydrolase (EC 3.1.4.44, 3.1.4.46), no gene assigned.
- 5-10-Methylenetetrahydrofolate + FADH2 <-> FAD + 5-Methyltetrahydrofolate in the cytosol. 5-Methyltetrahyfrofolate:(acceptor) oxidoreductase (EC 1.5.1.20, 1.7.99.5), no gene assigned.
- H2O + Arylsulfate -> Sulfate + H+ + Phenol in the cytosol. Phenol sulfate sulfohydrolase (EC 3.1.6.1), no gene assigned.
- H2O + ATP + GTP + Sulfate -> Phosphate + PPi + GDP + APS in the cytosol. Sulfate adenyltransferase (EC 2.7.7.4), no gene assigned.
- APS + trdrd -> AMP + Sulfite + trdox in the cytosol. APSPTi (EC 1.8.4.10), no gene assigned.
- H2O + trdox + Peptide-L-methionine <-> trdrd + Peptide-L-methionine (S)-S-oxide in the cytosol. peptide-L-methionine:thioredoxin-disulfide S-oxidoreductase (EC 1.8.4.11), no gene assigned.
- H2S2O3 + O-Acetyl-L-serine + trdrd -> Acetate + Sulfite + L-Cysteine + trdox in the cytosol. cysteine synthase (Thiosulfate) (EC 4.2.99.8, 2.5.1.47, 2.5.1.49), no gene assigned.
- Selenocysteine + O-Acetylhomoserine <-> Acetate + H+ + Selenocystathionine in the cytosol. O-Acetylhomoserine succinate-lyase (adding cysteine) (EC 2.5.1.48), no gene assigned.
- H2O + Selenocystathionine <-> NH3 + 2-Oxobutyrate + Selenocysteine in the cytosol. Selenocystathionine Lysteine-lyase (deaminating) (EC 4.4.1.1), no gene assigned.
- Succinate + Cystathionine <-> L-Cysteine + O-Succinyl-L-homoserine in the cytosol. O-Succinyl-L-homoserine succinate-lyase (adding cysteine) (EC 2.5.1.48, 4.2.99.9), no gene assigned.
- Glycine + H+ + L-Cysteine + D-Xylulose5-phosphate + O-Acetyl-L-homoserine -> 3 H2O + CO2 + NH3 + Pyruvate + Acetate + GABA + 4-Methyl-5--2-phosphoethyl-thiazole in the cytosol. thiazole phosphate synthesis (xylulose 5-phosphate), yeast-specific, no gene assigned.
- H2O + L-Methionine + trdox <-> trdrd + L-Methionine (S)-S-oxide in the cytosol. L-methionine:thioredoxin-disulfide S-oxidoreductase (EC 1.8.4.11, 1.8.4.13), no gene assigned.
- Ribonucleoside triphosphate + trdrd -> H2O + 2'-Deoxyribonucleoside triphosphate + trdox in the cytosol. 2'-Deoxyribonucleoside triphosphate:oxydized-thioredoxin (EC 1.17.4.2), no gene assigned.
- H2O + trdox + Peptide-L-methionine <-> trdrd + Peptide-L-methionine (R)-S-oxide in the cytosol. peptide-methionine:thioredoxin-disulfide S-oxidoreductase (EC 1.8.4.12), no gene assigned.
- H2O + S-Ribosylhomocysteine -> D-Ribose + Homocysteine in the cytosol. S-(5-deoxy-D-ribos-5-yl)-L-homocysteine homocysteine-lyase (EC 4.4.1.21), no gene assigned.
- Citrate <-> Isocitrate in the cytosol. citrate hydro-lyase (EC 4.2.1.3), no gene assigned.
- CELB <-> D-Glucosyl-D-mannose in the cytosol. Cellobiose 2-epimerase (EC 5.1.3.11), no gene assigned.
- H2O + Lactose-6-phosphate -> Phosphate + H+ + LACT in the cytosol. Lactose 6-phosphate galactohydrolase (EC 3.2.1.23), no gene assigned.
- H2O + LACT -> D-Glucose + Galactose in the cytosol. Lactose galactohydrolase (EC 3.2.1.108, 3.2.1.23), no gene assigned.
- Maltose + Maltohexaose <-> D-Glucose + Maltoheptaose in the cytosol. Amylomaltase (maltohexaose) (EC 2.4.1.25), no gene assigned.
- ATP + D-Glucose -> ADP + beta-D-Glucose 6-phosphate in the cytosol. Glucokinase (EC 2.7.1.2), no gene assigned.
- H2O + alpha-Methyl-D-glucoside <-> D-Glucose + Methanol in the cytosol. beta-glucosidase (methyl-alpha-D-glucoside) (EC 3.2.1.21), no gene assigned.
- H2O + beta-Methylglucoside <-> D-Glucose + Methanol in the cytosol. beta-glucosidase (EC 3.2.1.21), no gene assigned.
- H2O + Protein glutamate methyl ester <-> H+ + Methanol + Protein glutamate in the cytosol. Protein-L-glutamate-O4-methyl-ester acylhydrolase (EC 3.1.1.61), no gene assigned.
- S-Adenosyl-L-methionine + Protein glutamate -> S-Adenosyl-homocysteine + Protein glutamate methyl ester in the cytosol. S-Adenosyl-L-methionine:protein-L-glutamate O-methyltransferase (EC 2.1.1.80), no gene assigned.
- 2 S-Adenosyl-L-methionine + 2 H+ + Uroporphyrin III <-> 2 S-Adenosyl-homocysteine + Sirohydrochlorin in the cytosol. S-Adenosyl-L-methionine:uroporphyrin-III C-methyltransferase (EC 2.1.1.107), no gene assigned.
- S-Adenosyl-L-methionine + Cobalt-precorrin 2 <-> S-Adenosyl-homocysteine + H+ + Cobalt-precorrin 3 in the cytosol. S-adenosyl-L-methionine:cobalt-factor-II C20-methyltransferase (EC 2.1.1.151), no gene assigned.
- 2 S-Adenosyl-L-methionine + UroporphyrinogenIII <-> 2 S-Adenosyl-homocysteine + 4 H+ + Sirohydrochlorin in the cytosol. uroporphyrinogen methyltransferase (EC 2.1.1.107), no gene assigned.
- 2 S-Adenosyl-L-methionine + dTDP-3-amino-3,4,6-trideoxy-D-glucose <-> 2 S-Adenosyl-homocysteine + dTDP-alpha-D-desosamine in the cytosol. S-adenosyl-L-methionine:dTDP-3-amino-3,4,6-trideoxy-D-glucoseN-methyltransferase (dTDP-D-desosamine-forming) (EC 2.1.1.-), no gene assigned.
- Fe2+ + Sirohydrochlorin <-> 2 H+ + Siroheme in the cytosol. sirohydrochlorin ferrochelatase, no gene assigned.
- beta D-Galactose <-> Galactose in the cytosol. aldose-1-epimerase (EC 5.1.3.3), no gene assigned.
- NADH + H+ + 2-Butenoate -> NAD + Butyrate in the cytosol. butanoate:NAD+ delta2-oxidoreductase (EC 1.3.1.31), no gene assigned.
- H+ + 3-Methyl-2-oxobutanoate + Lipoamide -> CO2 + S-(2-Methylpropionyl)-dihydrolipoamide in the cytosol. 3-methyl-2-oxobutanoate:[dihydrolipoyllysine-residue (EC 1.2.4.4), no gene assigned.
- H+ + 4MOP + Lipoamide -> CO2 + S-(3-Methylbutanoyl)-dihydrolipoamide in the cytosol. 4-methyl-2-oxopentanoate:[dihydrolipoyllysine-residue (EC 1.2.4.4), no gene assigned.
- H2O + Brachiose -> 2 D-Glucose in the cytosol. Isomaltose 6-alpha-D-glucanohydrolase (EC 3.2.1.10), no gene assigned.
- H2O + N-Acetyl-O-acetylneuraminate -> Acetate + H+ + Neu5Ac in the cytosol. N-Acyl-O-acetylneuraminate O-acetylesterase (EC 3.1.1.53), no gene assigned.
- H2O + Pyrimidine 5'-nucleotide -> 3 H+ + ribose-5-phosphate + Pyrimidine in the cytosol. Pyrimidine-5'-nucleotide phosphoribo(deoxyribo)hydrolase (EC 3.2.2.10), no gene assigned.
- Phosphate + N-D-Ribosylpyrimidine <-> Pyrimidine + Ribose 1-phosphate in the cytosol. Pyrimidine-nucleoside:orthophosphate alpha-D-ribosyltransferase (EC 2.4.2.2), no gene assigned.
- Phosphate + H+ + Nebularine <-> Purine + Ribose 1-phosphate in the cytosol. Purine nucleoside:orthophosphate ribosyltransferase (EC 2.4.2.1), no gene assigned.
- NADPH + H+ + 5-Dehydroshikimate -> NADP + Shikimate in the cytosol. Shikimate:NADP+ 5-oxidoreductase (EC 1.1.1.25), no gene assigned.
- H2O + 3-Lysolecithin -> Carboxylic acid + H+ + Glycerophosphocholine in the cytosol. 2-Acyl-sn-glycero-3-phosphocholine acylhydrolase (EC 3.1.1.5), no gene assigned.
- H2O + Oleate -> (R)-10-Hydroxystearate in the cytosol. (R)-10-Hydroxystearate 10-hydro-lyase (EC 4.2.1.53), no gene assigned.
- H2O + D-O-Phosphoserine -> Phosphate + H+ + D-Serine in the cytosol. D-O-Phosphoserine phosphohydrolase (EC 3.1.3.3), no gene assigned.
- H2O + NAD + 2-Propyn-1-al -> NADH + 2 H+ + Propynoate in the cytosol. 2-Propyn-1-al:NAD+ oxidoreductase (EC 1.2.1.3), no gene assigned.
- dTDPglucose <-> dTDP-galactose in the cytosol. dTDPglucose 4-epimerase (EC 5.1.3.2), no gene assigned.
- 2-Oxo-3-hydroxyisovalerate -> ALCTT in the cytosol. 2-Acetolactate methylmutase (EC 5.4.99.3, 1.1.1.86), no gene assigned.
- H2O + 3'-Ribonucleotide -> Phosphate + H+ + Ribonucleoside in the cytosol. 3'-Ribonucleotide phosphohydrolase (EC 3.1.3.6), no gene assigned.
- (2R,3S)-2,3-Dimethylmalate <-> H2O + Dimethylmaleic acid in the cytosol. (2R,3S)-2,3-dimethylmalate hydro-lyase (dimethylmaleate-forming) (EC 4.2.1.85), no gene assigned.
- H2O + 2',3'-Cyclic nucleotide -> Nucleoside 3'-phosphate in the cytosol. Nucleoside-2',3'-cyclic-phosphate 3'-nucleotidohydrolase (EC 3.1.4.16), no gene assigned.
- H2O + Galactosylglycerol -> Glycerol + Galactose in the cytosol. Galactosylglycerol galactohydrolase (EC 3.2.1.23), no gene assigned.
- H2O + Digalactosylceramide -> Galactose + Cerebroside in the cytosol. Digalactosylceramide galactohydrolase (EC 3.2.1.22), no gene assigned.
- H2O + N-Acetylmuramoyl-Ala <-> L-Alanine + N-Acetyl-D-muramoate in the cytosol. N-Acetylmuramoyl-Ala amidohydrolase (EC 3.5.1.28), no gene assigned.
- H2O + N-Acetylmuramoyl-Ala <-> L-Alanine + N-Acetylmuramate in the cytosol. N-Acetylmuramoyl-Ala amidohydrolase (EC 3.5.1.28), no gene assigned.
- H2O + Globoside -> N-Acetyl-D-chondrosamine + Trihexosylceramide in the cytosol. Trihexosylceramide N-acetylhexosaminohydrolase (EC 3.2.1.52), no gene assigned.
- 3-Phospho-D-erythronate <-> H2O + Phosphoenol-4-deoxy-3-tetrulosonate in the cytosol. 3-Phospho-D-erythronate hydro-lyase (EC 4.2.1.11), no gene assigned.
- H+ + Lipoamide + 3MOP -> CO2 + S-(2-Methylbutanoyl)-dihydrolipoamide in the cytosol. (S)-3-Methyl-2-oxopentanoate:[dihydrolipoyllysine-residue (EC 1.2.4.4), no gene assigned.
- NADP + Phosphate + L-Glutamate1-semialdehyde <-> NADPH + L-Glutamyl 1-phosphate in the cytosol. (S)-4-Amino-5-oxopentanoate:NADP+ 5-oxidoreductase (EC 1.2.1.41), no gene assigned.
- H2O + Glycodeoxycholate <-> Glycine + Deoxycholate in the cytosol. Glycodeoxycholate amidohydrolase (EC 3.5.1.24), no gene assigned.
- H2O + Taurodeoxycholate <-> Taurine + Deoxycholate in the cytosol. Taurodeoxycholate amidohydrolase (EC 3.5.1.24), no gene assigned.
- H2O + 1-Alkenylglycerophosphocholine -> H+ + Glycerophosphocholine + Alkenate in the cytosol. 1-(1-Alkenyl)-sn-glycero-3-phosphocholine acylhydrolase (EC 3.1.1.5), no gene assigned.
- H2O + ATP + Selenomethionine <-> Phosphate + PPi + Se-Adenosylselenomethionine in the cytosol. ATP:L-methione S-adenosyltransferase (EC 2.5.1.6), no gene assigned.
- NADPH + H+ + GDP-4-oxo-L-rhamnose -> NADP + GDP-L-rhamnose in the cytosol. dTDP-6-deoxy-L-mannose:NADP+ 4-oxidoreductase (EC 1.1.1.133), no gene assigned.
- NAD + 5beta-Cholestane-3alpha,7alpha,26-triol <-> NADH + H+ + 3alpha,7alpha-Dihydroxy-5beta-cholestan-26-al in the cytosol. rxn03282 (EC 1.1.1.1), no gene assigned.
- H2O + NAD + 3alpha,7alpha-Dihydroxy-5beta-cholestan-26-al -> NADH + 2 H+ + 3alpha,7alpha-Dihydroxy-5beta-cholestanate in the cytosol. 3alpha,7alpha-Dihydroxy-5beta-cholestan-26-al:NAD+ oxidoreductase (EC 1.2.1.3), no gene assigned.
- 2 H2O + 4 H+ + Bilirubin-bisglucuronoside -> 2 Glucuronate + D-Urobilinogen in the cytosol. Bilirubin beta-diglucuronide glucuronosohydrolase (EC 3.2.1.31), no gene assigned.
- 2 H2O + 6 H+ + Bilirubin-bisglucuronoside + Donor <-> 2 Glucuronate + D-Urobilinogen + Oxidized donor in the cytosol. Bilirubin beta-diglucuronide glucuronosohydrolase (EC 1.-.-.-, 3.2.1.31), no gene assigned.
- ATP + NH3 + Undecaprenyl-diphospho-N-acetylmuramoyl--N-acetylglucosamine-L-ala-D-glu-meso-2-6-diaminopimeloyl-D-ala-D-ala -> ADP + Phosphate + H+ + Undecaprenyl-diphospho-N-acetylmuramoyl-(N-acetylglucosamine)-L-alanyl-D-glutaminyl-meso-2,6-diaminopimeloyl-D-alanyl-D-alanine in the cytosol. Undecaprenyl-diphospho-N-acetylmuramoyl-(N-acetylglucosamine)- (EC 6.3.1.2), no gene assigned.
- H2O + GA1 -> Galactose + GA2 in the cytosol. Gal-beta1->3GalNAc-beta1->4Gal-beta1->4Glc-beta1->1'Cer (EC 3.2.1.23), no gene assigned.
- H2O + GA2 -> N-Acetyl-D-chondrosamine + LacCer in the cytosol. beta-D-Galactosyl-1,4-beta-D-glucosylceramide (EC 3.2.1.52), no gene assigned.
- H2O + GQ1 -> Neu5Ac + GT1b in the cytosol. Acylneuraminyl hydrolase (EC 3.2.1.18), no gene assigned.
- H2O + GT1b -> Neu5Ac + GD1b in the cytosol. rxn03467 (EC 3.2.1.18), no gene assigned.
- trans-3-Chloro-2-propene-1-ol -> 2 H+ + 3-Chloroallyl aldehyde in the cytosol. rxn03548 (EC 1.1.1.1), no gene assigned.
- H2O + 3-Chloroallyl aldehyde -> 3 H+ + cis-3-Chloroacrylic acid in the cytosol. ADPglucose:sn-glycerol-3-phosphate 2-beta-D-glucosyltransferase (EC 1.2.1.3), no gene assigned.
- cis-3-Chloro-2-propene-1-ol -> 2 H+ + 3-Chloroallyl aldehyde in the cytosol. rxn03549 (EC 1.1.1.1), no gene assigned.
- Phosphate + H+ + Lacto-N-biose <-> N-Acetyl-D-glucosamine + D-Galactose 1-phosphate in the cytosol. beta-D-Galactopyranosyl-(13)-N-acetyl-D-hexosamine:phosphate (EC 2.4.1.211), no gene assigned.
- H2O + D-Galactose 1-phosphate -> Phosphate + H+ + Galactose in the cytosol. D-galactose 1-phosphatase (EC 3.1.3.10), no gene assigned.
- Isopentenyldiphosphate + all-trans-Hexaprenyl diphosphate -> PPi + all-trans-Heptaprenyl diphosphate in the cytosol. trans-hexaprenyltranstransferase (EC 2.5.1.30), no gene assigned.
- NADH + 2 O2 + 2 NO -> NAD + H+ + 2 Nitrate in the cytosol. nitric oxide, NAD(P)H2:oxygen oxidoreductase (EC 1.14.12.17), no gene assigned.
- NADPH + 2 O2 + 2 NO -> NADP + H+ + 2 Nitrate in the cytosol. nitric oxide, NADPH2:oxygen oxidoreductase (EC 1.14.12.17), no gene assigned.
- dTDP-4-oxo-6-deoxy-D-glucose <-> dTDP-3-oxo-6-deoxy-D-glucose in the cytosol. rxn04286, no gene assigned.
- NADPH + H+ + GDP-4-keto-6-L-deoxygalactose -> NADP + GDP-L-fucose in the cytosol. rxn04866 (EC 1.1.1.271), no gene assigned.
- NADPH + H+ + CoA-disulfide -> NADP + 2 CoA in the cytosol. CoA:NADP+ oxidoreductase (EC 1.8.1.14), no gene assigned.
- Isopentenyldiphosphate + all trans Decaprenyl diphosphate -> PPi + Bactoprenyl diphosphate in the cytosol. di-trans,poly-cis-decaprenyl-diphosphate:isopentenyl-diphosphate (EC 2.5.1.31), no gene assigned.
- Undecaprenyl-diphospho-N-acetylmuramoyl--N-acetylglucosamine-L-ala-D-glu-meso-2-6-diaminopimeloyl-D-ala-D-ala + two linked disacharide pentapeptide murein units (uncrosslinked, middle of chain) <-> Bactoprenyl diphosphate + three linked disacharide pentapeptide murein units (uncrosslinked, middle of chain) in the cytosol. murein polymerizing transglycosylase 2 (three linked units), no gene assigned.
- three linked disacharide pentapeptide murein units (uncrosslinked, middle of chain) <-> 2 D-Alanine + three disacharide linked murein units (pentapeptide crosslinked tetrapeptide (A2pm->D-ala) tetrapeptide corsslinked tetrapeptide (A2pm->D-ala)) (middle of chain) in the cytosol. murein crosslinking transpeptidase 1A:(A2pm->D-ala) (periplasm), no gene assigned.
- H2O + two disacharide linked murein units, pentapeptide crosslinked tetrapeptide (A2pm->D-ala) (middle of chain) <-> D-Alanine + two disacharide linked murein units, tetrapeptide corsslinked tetrapeptide (A2pm->D-ala) (middle of chain) in the cytosol. murein D,D-carboxypeptidase (murein5px4p) (periplasm) (EC 3.4.16.4), no gene assigned.
- H2O + three disacharide linked murein units (pentapeptide crosslinked tetrapeptide (A2pm->D-ala) tetrapeptide corsslinked tetrapeptide (A2pm->D-ala)) (middle of chain) <-> D-Alanine + three disacharide linked murein units (tetrapeptide crosslinked tetrapeptide (A2pm->D-ala) & tetrapeptide corsslinked tetrapeptide (A2pm->D-ala)) (middle of chain) in the cytosol. murein D,D-carboxypeptidase (murein5px4px4p) (periplasm) (EC 3.4.16.4), no gene assigned.
- H2O + two linked disacharide pentapeptide murein units (uncrosslinked, middle of chain) <-> D-Alanine + two linked disacharide pentapeptide and tetrapeptide murein units (uncrosslinked, middle of chain) in the cytosol. murein D,D-carboxypeptidase (murein5p5p) (periplasm) (EC 3.4.16.4), no gene assigned.
- H2O + two linked disacharide pentapeptide and tetrapeptide murein units (uncrosslinked, middle of chain) <-> D-Alanine + two linked disacharide tetrapeptide murein units (uncrosslinked, middle of chain) in the cytosol. murein D,D-carboxypeptidase (murein5p4p) (periplasm) (EC 3.4.16.4), no gene assigned.
- H2O + two linked disacharide pentapeptide and tripeptide murein units (uncrosslinked, middle of chain) <-> D-Alanine + two linked disacharide tetrapeptide and tripeptide murein units (uncrosslinked, middle of chain) in the cytosol. murein D,D-carboxypeptidase (murein5p3p) (periplasm) (EC 3.4.16.4), no gene assigned.
- H2O + two linked disacharide tetrapeptide murein units (uncrosslinked, middle of chain) <-> D-Alanine + two linked disacharide tetrapeptide and tripeptide murein units (uncrosslinked, middle of chain) in the cytosol. murein L,D-carboxypeptidase (murein4p4p) (periplasm) (EC 3.4.17.13), no gene assigned.
- H2O + two linked disacharide tetrapeptide and tripeptide murein units (uncrosslinked, middle of chain) <-> D-Alanine + two linked disacharide tripeptide murein units (uncrosslinked, middle of chain) in the cytosol. murein L,D-carboxypeptidase (murein4p3p) (periplasm) (EC 3.4.17.13), no gene assigned.
- H2O + two disacharide linked murein units, pentapeptide crosslinked tetrapeptide (A2pm->D-ala) (middle of chain) <-> two linked disacharide pentapeptide and tetrapeptide murein units (uncrosslinked, middle of chain) in the cytosol. murein D,D-endopeptidase (murein5px4p) (periplasm), no gene assigned.
- H2O + 5'-Ribonucleotide -> Phosphate + H+ + Ribonucleoside in the cytosol. 5'-ribonucleotide phosphohydrolase (EC 3.1.3.5), no gene assigned.
- ATP + CoA + H+ + fa1 -> PPi + AMP + fa1coa in the cytosol. FACOAL140(ISO) (EC 6.2.1.3), no gene assigned.
- ATP + CoA + H+ + fa4 -> PPi + AMP + fa4coa in the cytosol. FACOAL150(anteiso) (EC 6.2.1.3), no gene assigned.
- ATP + CoA + H+ + fa3 -> PPi + AMP + fa3coa in the cytosol. FACOAL150(ISO) (EC 6.2.1.3), no gene assigned.
- ATP + CoA + H+ + fa6 -> PPi + AMP + fa6coa in the cytosol. FACOAL160(ISO) (EC 6.2.1.3), no gene assigned.
- ATP + CoA + H+ + fa12 -> PPi + AMP + fa12coa in the cytosol. FACOAL170(anteiso) (EC 6.2.1.3), no gene assigned.
- ATP + CoA + H+ + fa11 -> PPi + AMP + fa11coa in the cytosol. FACOAL170(ISO) (EC 6.2.1.3), no gene assigned.
- H2O2 + 2 Cl- + 2 RH <-> 2 H2O + 2 RCl in the cytosol. Chloride:hydrogen-peroxide oxidoreductase (EC 1.11.1.10), no gene assigned.
- NADH + NH3 + 2-Oxo acid -> H2O + NAD + alpha-Amino acid in the cytosol. rxn05778 (EC 1.4.1.1, 1.4.1.2, 1.4.1.3, 1.4.1.4, 1.4.1.5, 1.4.1.7, 1.4.1.8, 1.4.1.9, 1.4.1.10, 1.4.1.12, 1.4.1.15, 1.4.1.19, 1.4.1.20), no gene assigned.
- NADPH + NH3 + 2-Oxo acid -> H2O + NADP + alpha-Amino acid in the cytosol. rxn05779 (EC 1.4.1.1, 1.4.1.2, 1.4.1.3, 1.4.1.4, 1.4.1.5, 1.4.1.7, 1.4.1.8, 1.4.1.9, 1.4.1.10, 1.4.1.12, 1.4.1.15, 1.4.1.19, 1.4.1.20), no gene assigned.
- H2O + NAD + RCHO -> NADH + Carboxylic acid + 2 H+ in the cytosol. Aldehyde:NAD+ oxidoreductase (EC 1.2.1.3), no gene assigned.
- H2O + Acyl phosphate -> Phosphate + Carboxylic acid + 2 H+ in the cytosol. Acyl phosphate phosphohydrolase (EC 3.6.1.7), no gene assigned.
- NADH + H+ + Ketone -> NAD + Secondary alcohol in the cytosol. Secondary_alcohol:NAD+ oxidoreductase (EC 1.1.1.1), no gene assigned.
- H2O + Phosphate monoester -> Phosphate + Alcohol + H+ in the cytosol. Orthophosphoric-monoester phosphohydrolase (alkaline optimum) (EC 3.1.3.1, 3.1.3.2), no gene assigned.
- 2 S-Adenosyl-L-methionine + S + Dethiobiotin -> 2 L-Methionine + BIOT + 2 5'-Deoxyadenosine in the cytosol. Dethiobiotin:sulfur sulfurtransferase (EC 2.8.1.6), no gene assigned.
- S-Adenosyl-L-methionine + Dihydroflavodoxin + [Formate C-acetyltransferase]-glycine <-> L-Methionine + 5'-Deoxyadenosine + Flavodoxin semiquinone + [Formate C-acetyltransferase]-glycin-2-yl radical in the cytosol. Formate acetyltransferase-glycine (EC 1.97.1.4), no gene assigned.
- 2 NADH + H+ + L-Histidine -> H2O + 2 NAD + L-Histidinal in the cytosol. L-Histidinal:NAD+ oxidoreductase (EC 1.1.1.23), no gene assigned.
- 2 H2O + Lecithin -> 2 Carboxylic acid + 2 H+ + Glycerophosphocholine in the cytosol. 2-Lysophosphatidylcholine acylhydrolase (EC 3.1.1.5), no gene assigned.
- H2O + Triglyceride -> Carboxylic acid + H+ + 1,2-Diacyl-sn-glycerol in the cytosol. triacylglycerol acylhydrolase (EC 3.1.1.3, 3.1.1.34, 3.1.1.79), no gene assigned.
- H2O + 1,2-Diacyl-sn-glycerol -> Carboxylic acid + H+ + 2-Glyceride in the cytosol. 1,2-Diacyl-sn-glycerol acylhydrolase (EC 3.1.1.3), no gene assigned.
- NADH + H+ + trans-2,3-Dehydroacyl-[acyl-carrier protein] -> NAD + Acyl-[acyl-carrier protein] in the cytosol. acyl-[acyl-carrier-protein]:NAD+ oxidoreductase (EC 1.3.1.9), no gene assigned.
- H+ + 4MOP + Lipoamide -> CO2 + S-(3-Methylbutanoyl)-dihydrolipoamide-E in the cytosol. 4-methyl-2-oxopentanoate:[dihydrolipoyllysine-residue (EC 1.2.4.4), no gene assigned.
- NADH + H+ + Q -> NAD + QH2 in the cytosol. NADH:ubiquinone oxidoreductase (EC 1.6.5.3), no gene assigned.
- H2O + Protein glutamine -> NH3 + Protein glutamate in the cytosol. Protein glutamine amidohydrolase (EC 3.5.1.44), no gene assigned.
- S-Adenosyl-L-methionine + DNA adenine -> S-Adenosyl-homocysteine + H+ + DNA 6-methylaminopurine in the cytosol. rxn06285 (EC 2.1.1.72), no gene assigned.
- tRNA uridine -> tRNA pseudouridine in the cytosol. tRNA-uridine uracilmutase (EC 5.4.99.12), no gene assigned.
- H2O + alpha-L-Fucoside -> Alcohol + L-Fucose in the cytosol. alpha-L-fucoside fucohydrolase (EC 3.2.1.51), no gene assigned.
- (R)-3-Hydroxyacyl-CoA <-> H2O + cis-2,3-Dehydroacyl-CoA in the cytosol. (3R)-3-Hydroxyacyl-CoA hydro-lyase (EC 4.2.1.17), no gene assigned.